Pdzd9
Organism: Rattus norvegicus (translated from human by orthology)
Evidence: text mining, prediction, high-throughput screens or automatic expansion of pathway diagrams; not curated as such by hand
Identifier: A0A8I6A801

Text-mined or predicted regulation:
1. Transcription factors without a cited paper, each regulates transcription of Pdzd9: A0A8I5ZMQ8 [ENCODE-proximal, HOCOMOCO, JASPAR, PAZAR, DoRothEA confidence C]; Egr1, Foxa1, Gata3, Hnf4a, Tp53 [PAZAR, DoRothEA confidence D]; Rad21 [ENCODE-proximal]; Tfap2c [JASPAR, PAZAR, DoRothEA confidence C]